Organism: Phyllostachys edulis

Inferred computationally, by protein orthology, from the curated rice pathway; names of forms and residue numbers follow that pathway's proteins.

Steps (the source gives no order):

1. dihydrokaempferol + NADPH + H+ + O2 -> dihydroquercetin + NADP+ + H2O
Inputs: dihydrokaempferol + NADPH + H+ + O2
Outputs: dihydroquercetin + NADP+ + H2O
Takes place in: cytosol
Catalyst: Homologues of flavonoid-3-hydroxylase (LOC_OS10G16974.1), flavonoid 3'-monooxygenase activity (EC 1.14.14.82)
Where:
  dihydroquercetin = (+)-taxifolin
  Homologues of flavonoid-3-hydroxylase (LOC_OS10G16974.1) = any of PH01001730G0080, PH01000926G0600, PH01000052G1210, PH01000926G0660, PH01000052G1300

2. eriodictyol+O2+alpha-ketoglutarate->dihydroquercetin+CO2+succinate
Inputs: eriodictyol + O2 + 2OG
Outputs: dihydroquercetin + CO2 + SUCCA
Takes place in: cytosol
Catalyst: PH01000057G0990, flavanone 3-dioxygenase activity (EC 1.14.11.9)
Where:
  2OG = 2-oxoglutarate(2-)
  SUCCA = succinate(2-)

Participating genes (6): PH01000052G1210, PH01000052G1300, PH01000057G0990, PH01000926G0600, PH01000926G0660, PH01001730G0080

These steps make up the pathway: Leucopelargonidin and leucocyanidin biosynthesis
Plant Reactome R-PED-1119415

Parent pathway: Secondary metabolism